# Acarbose and validamycin biosynthesis - Granulicella sp. WH15
KEGG pathway grw00525
Organism: Granulicella sp. WH15 (Prokaryotes > Bacteria > Acidobacteriota > Granulicella)
Genes are placed on KEGG's reference pathway by orthology. The organism may not use every step.
Class: Metabolism > Biosynthesis of other secondary metabolites

[Reactions]
- D-Glucose 1-phosphate => dTDP-glucose. dTTP + D-Glucose 1-phosphate <=> Diphosphate + dTDP-glucose (R02328, EC 2.7.7.24). Catalysed by glucose-1-phosphate thymidylyltransferase: rfbA (FTO74_01030).
- dTDP-glucose => dTDP-4-oxo-6-deoxy-D-glucose. dTDP-glucose <=> dTDP-4-oxo-6-deoxy-D-glucose + H2O (R06513, EC 4.2.1.46). Catalysed by dTDP-glucose 4,6-dehydratase: rfbB (FTO74_01025), FTO74_06825.
